Organism: Gossypium raimondii
Source: PlantRegMap
Method: promoter scan with the factor's binding motif, no further support

Genes with the motif in their promoter (551):
Gorai.001G010000, Gorai.001G014600, Gorai.001G023600, Gorai.001G030200, Gorai.001G038700, Gorai.001G042600, Gorai.001G053300, Gorai.001G053900, Gorai.001G067600, Gorai.001G074600, Gorai.001G091700, Gorai.001G106600, Gorai.001G116300, Gorai.001G116600, Gorai.001G119600, Gorai.001G154100, Gorai.001G155700, Gorai.001G161700, Gorai.001G162500, Gorai.001G165800, Gorai.001G168000, Gorai.001G178200, Gorai.001G192000, Gorai.001G202700, Gorai.001G203000,
Gorai.001G204300, Gorai.001G210200, Gorai.001G214000, Gorai.001G214900, Gorai.001G216500, Gorai.001G233300, Gorai.001G240200, Gorai.001G260000, Gorai.001G260700, Gorai.001G261800, Gorai.001G262200, Gorai.001G274900, Gorai.002G000900, Gorai.002G007900, Gorai.002G010000, Gorai.002G013800, Gorai.002G014200, Gorai.002G025100, Gorai.002G034400, Gorai.002G040300, Gorai.002G044600, Gorai.002G047800, Gorai.002G054800, Gorai.002G062600, Gorai.002G063100,
Gorai.002G082400, Gorai.002G091200, Gorai.002G097700, Gorai.002G100800, Gorai.002G103700, Gorai.002G105000, Gorai.002G116100, Gorai.002G119800, Gorai.002G123700, Gorai.002G134800, Gorai.002G137000, Gorai.002G145300, Gorai.002G146100, Gorai.002G161300, Gorai.002G164600, Gorai.002G166400, Gorai.002G170200, Gorai.002G170400, Gorai.002G173200, Gorai.002G178800, Gorai.002G183600, Gorai.002G185400, Gorai.002G193000, Gorai.002G196900, Gorai.002G205500,
Gorai.002G221500, Gorai.002G222200, Gorai.002G224600, Gorai.002G227900, Gorai.002G233800, Gorai.002G236800, Gorai.002G244000, Gorai.002G245600, Gorai.002G256500, Gorai.002G268500, Gorai.003G000300, Gorai.003G001500, Gorai.003G009700, Gorai.003G016300, Gorai.003G017200, Gorai.003G024900, Gorai.003G033100, Gorai.003G042600, Gorai.003G045200, Gorai.003G050000, Gorai.003G052600, Gorai.003G053000, Gorai.003G061100, Gorai.003G092100, Gorai.003G095600,
Gorai.003G096100, Gorai.003G119500, Gorai.003G126000, Gorai.003G132200, Gorai.003G140800, Gorai.003G147900, Gorai.003G157700, Gorai.003G170700, Gorai.003G172000, Gorai.003G177300, Gorai.004G017400, Gorai.004G045300, Gorai.004G053800, Gorai.004G055000, Gorai.004G079200, Gorai.004G082000, Gorai.004G103100, Gorai.004G112000, Gorai.004G119300, Gorai.004G119500, Gorai.004G121400, Gorai.004G135500, Gorai.004G137000, Gorai.004G150400, Gorai.004G151000,
Gorai.004G156100, Gorai.004G162200, Gorai.004G164400, Gorai.004G171300, Gorai.004G177700, Gorai.004G179300, Gorai.004G187200, Gorai.004G187800, Gorai.004G196200, Gorai.004G202200, Gorai.004G205400, Gorai.004G209100, Gorai.004G218100, Gorai.004G228800, Gorai.004G246700, Gorai.004G248900, Gorai.004G266300, Gorai.004G278300, Gorai.004G284600, Gorai.005G018800, Gorai.005G025500, Gorai.005G036100, Gorai.005G036600, Gorai.005G036800, Gorai.005G037300,
Gorai.005G040900, Gorai.005G043100, Gorai.005G048600, Gorai.005G050600, Gorai.005G051200, Gorai.005G063500, Gorai.005G069300, Gorai.005G070600, Gorai.005G076500, Gorai.005G089900, Gorai.005G090800, Gorai.005G101400, Gorai.005G109700, Gorai.005G117700, Gorai.005G134500, Gorai.005G139500, Gorai.005G154500, Gorai.005G159200, Gorai.005G167000, Gorai.005G169700, Gorai.005G189100, Gorai.005G197300, Gorai.005G198700, Gorai.005G202700, Gorai.005G207600,
Gorai.005G224500, Gorai.005G232400, Gorai.005G244700, Gorai.005G249700, Gorai.005G250500, Gorai.005G262500, Gorai.005G262600, Gorai.005G266300, Gorai.006G013800, Gorai.006G025400, Gorai.006G037200, Gorai.006G039500, Gorai.006G047500, Gorai.006G048100, Gorai.006G057000, Gorai.006G058800, Gorai.006G065800, Gorai.006G066000, Gorai.006G068900, Gorai.006G088500, Gorai.006G102700, Gorai.006G105000, Gorai.006G106000, Gorai.006G116300, Gorai.006G118500,
Gorai.006G124600, Gorai.006G128500, Gorai.006G143100, Gorai.006G143900, Gorai.006G148300, Gorai.006G155200, Gorai.006G163100, Gorai.006G165500, Gorai.006G170100, Gorai.006G171700, Gorai.006G179700, Gorai.006G182000, Gorai.006G202500, Gorai.006G202900, Gorai.006G217500, Gorai.006G220600, Gorai.006G223000, Gorai.006G247300, Gorai.006G248700, Gorai.006G251700, Gorai.006G253900, Gorai.006G265700, Gorai.006G267500, Gorai.006G273100, Gorai.007G006200,
Gorai.007G008000, Gorai.007G017600, Gorai.007G020300, Gorai.007G023000, Gorai.007G033100, Gorai.007G035600, Gorai.007G036400, Gorai.007G039900, Gorai.007G054200, Gorai.007G057700, Gorai.007G060800, Gorai.007G061300, Gorai.007G062800, Gorai.007G071500, Gorai.007G077500, Gorai.007G085400, Gorai.007G086900, Gorai.007G087500, Gorai.007G088500, Gorai.007G089900, Gorai.007G090400, Gorai.007G092300, Gorai.007G122100, Gorai.007G126100, Gorai.007G126600,
Gorai.007G127600, Gorai.007G133300, Gorai.007G137200, Gorai.007G143400, Gorai.007G148900, Gorai.007G149100, Gorai.007G151300, Gorai.007G152600, Gorai.007G164100, Gorai.007G179300, Gorai.007G182600, Gorai.007G183000, Gorai.007G184800, Gorai.007G190600, Gorai.007G192400, Gorai.007G194400, Gorai.007G203900, Gorai.007G208200, Gorai.007G231300, Gorai.007G232500, Gorai.007G232600, Gorai.007G234200, Gorai.007G234700, Gorai.007G243600, Gorai.007G246800,
Gorai.007G248700, Gorai.007G269500, Gorai.007G269800, Gorai.007G270100, Gorai.007G270700, Gorai.007G285700, Gorai.007G286200, Gorai.007G290400, Gorai.007G296800, Gorai.007G301900, Gorai.007G320200, Gorai.007G321000, Gorai.007G324600, Gorai.007G377300, Gorai.008G006800, Gorai.008G007700, Gorai.008G010000, Gorai.008G022100, Gorai.008G029100, Gorai.008G036300, Gorai.008G039000, Gorai.008G049400, Gorai.008G051200, Gorai.008G052600, Gorai.008G054600,
Gorai.008G056600, Gorai.008G065600, Gorai.008G084200, Gorai.008G084400, Gorai.008G084500, Gorai.008G087900, Gorai.008G090000, Gorai.008G094400, Gorai.008G106700, Gorai.008G107900, Gorai.008G108800, Gorai.008G110700, Gorai.008G115700, Gorai.008G118400, Gorai.008G147400, Gorai.008G151800, Gorai.008G165100, Gorai.008G167900, Gorai.008G170800, Gorai.008G173900, Gorai.008G176300, Gorai.008G180100, Gorai.008G184700, Gorai.008G186000, Gorai.008G186300,
Gorai.008G192700, Gorai.008G195900, Gorai.008G203200, Gorai.008G208800, Gorai.008G227700, Gorai.008G232600, Gorai.008G237200, Gorai.008G237400, Gorai.008G241300, Gorai.008G257200, Gorai.008G259500, Gorai.008G260800, Gorai.008G262100, Gorai.008G264000, Gorai.008G264500, Gorai.008G267600, Gorai.008G267900, Gorai.008G270600, Gorai.008G273300, Gorai.008G273600, Gorai.008G275000, Gorai.008G278100, Gorai.008G292900, Gorai.008G294900, Gorai.009G001100,
Gorai.009G002300, Gorai.009G004400, Gorai.009G018300, Gorai.009G020500, Gorai.009G021200, Gorai.009G023100, Gorai.009G032400, Gorai.009G033600, Gorai.009G033800, Gorai.009G038900, Gorai.009G053100, Gorai.009G057200, Gorai.009G057600, Gorai.009G059600, Gorai.009G059800, Gorai.009G059900, Gorai.009G062700, Gorai.009G063800, Gorai.009G074500, Gorai.009G078700, Gorai.009G080500, Gorai.009G084900, Gorai.009G094800, Gorai.009G099400, Gorai.009G102800,
Gorai.009G103100, Gorai.009G107100, Gorai.009G108500, Gorai.009G124500, Gorai.009G131700, Gorai.009G134500, Gorai.009G136400, Gorai.009G138900, Gorai.009G156600, Gorai.009G158400, Gorai.009G160200, Gorai.009G162900, Gorai.009G164900, Gorai.009G168600, Gorai.009G184300, Gorai.009G187500, Gorai.009G189300, Gorai.009G193100, Gorai.009G193700, Gorai.009G201400, Gorai.009G205800, Gorai.009G214200, Gorai.009G215200, Gorai.009G219300, Gorai.009G228600,
Gorai.009G243300, Gorai.009G258000, Gorai.009G261000, Gorai.009G261300, Gorai.009G261800, Gorai.009G262600, Gorai.009G267700, Gorai.009G272300, Gorai.009G292500, Gorai.009G308100, Gorai.009G324100, Gorai.009G331300, Gorai.009G335200, Gorai.009G348500, Gorai.009G363500, Gorai.009G376100, Gorai.009G387200, Gorai.009G394400, Gorai.009G429400, Gorai.009G438100, Gorai.009G441800, Gorai.009G446400, Gorai.010G001000, Gorai.010G011500, Gorai.010G014100,
Gorai.010G016000, Gorai.010G024000, Gorai.010G035500, Gorai.010G038500, Gorai.010G039200, Gorai.010G040000, Gorai.010G050300, Gorai.010G056400, Gorai.010G066300, Gorai.010G066400, Gorai.010G084300, Gorai.010G086000, Gorai.010G109300, Gorai.010G147600, Gorai.010G162700, Gorai.010G171100, Gorai.010G171900, Gorai.010G173300, Gorai.010G174100, Gorai.010G177400, Gorai.010G190400, Gorai.010G192800, Gorai.010G197500, Gorai.010G202200, Gorai.010G205500,
Gorai.010G216700, Gorai.010G219800, Gorai.010G221900, Gorai.010G254400, Gorai.010G256600, Gorai.011G012500, Gorai.011G013400, Gorai.011G015600, Gorai.011G016900, Gorai.011G032200, Gorai.011G044400, Gorai.011G046700, Gorai.011G053900, Gorai.011G059100, Gorai.011G060200, Gorai.011G071300, Gorai.011G081200, Gorai.011G084900, Gorai.011G089200, Gorai.011G114200, Gorai.011G133500, Gorai.011G165300, Gorai.011G168600, Gorai.011G186000, Gorai.011G214200,
Gorai.011G225200, Gorai.011G227300, Gorai.011G240700, Gorai.011G256400, Gorai.011G271600, Gorai.011G273900, Gorai.011G275100, Gorai.011G280800, Gorai.011G287200, Gorai.011G287500, Gorai.011G291100, Gorai.011G293500, Gorai.011G295800, Gorai.012G003400, Gorai.012G003500, Gorai.012G009700, Gorai.012G010400, Gorai.012G014000, Gorai.012G021200, Gorai.012G028500, Gorai.012G033700, Gorai.012G037600, Gorai.012G040000, Gorai.012G067500, Gorai.012G067600,
Gorai.012G079000, Gorai.012G096400, Gorai.012G098700, Gorai.012G104800, Gorai.012G115100, Gorai.012G117600, Gorai.012G123600, Gorai.012G126800, Gorai.012G131700, Gorai.012G132200, Gorai.012G132500, Gorai.012G137900, Gorai.012G141300, Gorai.012G163100, Gorai.012G165300, Gorai.012G166200, Gorai.012G174000, Gorai.012G176400, Gorai.012G184400, Gorai.013G010500, Gorai.013G010600, Gorai.013G019800, Gorai.013G022700, Gorai.013G047700, Gorai.013G061300,
Gorai.013G066600, Gorai.013G075200, Gorai.013G076200, Gorai.013G079200, Gorai.013G087800, Gorai.013G097400, Gorai.013G099100, Gorai.013G100300, Gorai.013G127000, Gorai.013G135600, Gorai.013G136800, Gorai.013G176400, Gorai.013G179700, Gorai.013G183000, Gorai.013G183100, Gorai.013G185500, Gorai.013G186600, Gorai.013G202900, Gorai.013G213100, Gorai.013G222700, Gorai.013G232000, Gorai.013G232200, Gorai.013G232800, Gorai.013G237200, Gorai.013G239900,
Gorai.013G259800

Regulon: Gorai.011G012700 targets
